Menaquinone biosynthesis in Carboxydocella thermautotrophica 41

Genome GCA_003054495.1 (Clostridia); 2 of 12 orthologous groups present.

- MenE/FadK, O-succinylbenzoic acid-CoA ligase (COG0318; EC 6.2.1.26): CTH_0214 (AVX29833.1, 535 aa), CTH_0944 (AVX30544.1, 502 aa), CTH_1454 (AVX31044.1, 554 aa)
  2-succinylbenzoate + ATP + CoA = 2-succinylbenzoyl-CoA + AMP + diphosphate
- MqnA, Chorismate dehydratase (COG1427; EC 4.2.1.151): CTH_1292 (AVX30882.1, 285 aa)
  chorismate = 3-[(1-carboxyvinyl)-oxy]benzoate + H2O
Not found in this genome: MenF (COG1169), MenD (COG1165), MenH (COG0596), MenC (COG1441), MenB (COG0447), FadM (COG0824), MenA (COG1575), Add (COG1816), MtnN (COG0775), MqnD (COG2107)
